Organism: Rhodothermaceae bacterium RA, genome GCA_001518995.2 (Other_Bacteria); 1 of 1 orthologous groups of one pathway present.

- Eda, 2-keto-3-deoxy-6-phosphogluconate aldolase (COG0800; EC 4.1.2.14): AWN76_010955 (ARA93627.1, 217 aa)
  2-dehydro-3-deoxy-6-phospho-D-gluconate = D-glyceraldehyde 3-phosphate + pyruvate

Pathway or system: Entner-Doudoroff pathway.
